L-proline biosynthesis in Chromohalobacter marismortui

Class: Amino-acid biosynthesis. Proteins placed by automatic annotation (unreviewed entries).

Sub-pathway: L-glutamate 5-semialdehyde from L-glutamate
Step 1 of 2: glutamate 5-kinase (EC 2.7.2.11). Genes: proB (C8E00_10982, A0A4R7NFJ5)
  L-glutamate + ATP = L-glutamyl 5-phosphate + ADP [RHEA:14877]
Step 2 of 2: glutamate-5-semialdehyde dehydrogenase (EC 1.2.1.41). Genes: proA (C8E00_101384, A0A4R7NW07)
  L-glutamate 5-semialdehyde + phosphate + NADP(+) = L-glutamyl 5-phosphate + NADPH + H(+) [RHEA:19541]

Sub-pathway: L-proline from L-glutamate 5-semialdehyde
Step 1 of 1: pyrroline-5-carboxylate reductase (EC 1.5.1.2). Genes: proC (C8E00_1106, A0A4R7NEJ9)
  L-proline + NAD(+) = (S)-1-pyrroline-5-carboxylate + NADH + 2 H(+) [RHEA:14105]
  L-proline + NADP(+) = (S)-1-pyrroline-5-carboxylate + NADPH + 2 H(+) [RHEA:14109]
